sulfoquinovosyl diacylglycerol biosynthesis

Organism: Zea mays CML228
Source: MaizeGDB_E2P2_CML228 E2P2 pathway table (computationally predicted pathway/genome database)

Identifier: PWYQT-4427
Synonyms: SQDG biosynthesis
Pathway class: Fatty Acid and Lipid Biosynthesis
Evidence in the reference record: computational

Summary (from the reference record of this pathway):
Photosynthetic membranes, such as plant chloroplast membranes, need a certain amount of anionic lipids for their proper function. These anionic lipids can be either provided as phospholipids (i.e. phosphatidylglycerol) or sulfolipids (i.e. sulfoquinovosyldiacylglycerol or SQDG). SQDG is also classified as a glycolipid. However the characteristic structure of SQDG is the unique head group constituent sulfoquinovose, which is a derivative of glucose where 6-hydroxy is replaced by sulfonate. The synthesis of SQDG is not crucial under normal growth condition. It only becomes important when phosphate is limited[PMID 9465123]. Under such conditions, the increase of SQDG levels compensates the decrease of phospholipids and ensures a constant proportion of anionic lipids in chloroplast membranes [PMID 14675442].

Reactions in order:
1. UDP-α-D-glucose + sulfite + H+ => UDP-α-D-sulfoquinovopyranose + H2O (EC 3.13.1.1; RXN-1223)
   enzyme: UDP-sulfoquinovose synthase, encoded by Zm00022ab352770
2. UDP-α-D-sulfoquinovopyranose + a 1,2-diacyl-sn-glycerol => a 1,2-diacyl-3-(6-sulfo-α-D-quinovosyl)-sn-glycerol + UDP + H+ (EC 2.4.1; RXN-1224)
   no enzyme is linked to this step in the database

Genes (1): Zm00022ab352770
